# Clade-specific metabolism > Brassicaceae > glucosinolate degradation

Organism: Oryza alta
Source: MapMan bin assignment (PLAZA 5.0)

Clade-specific metabolism > Brassicaceae > glucosinolate degradation > nitrilase (5):
GWHGAZTO019673, GWHGAZTO019674, GWHGAZTO071340, GWHGAZTO071341, GWHGAZTO071342

Identifier: 30.1.2
Parent bin: Clade-specific metabolism > Brassicaceae
Child terms with annotated genes: Clade-specific metabolism > Brassicaceae > glucosinolate degradation > nitrilase (5)
